MapMan bin: Protein modification > glycosylation > N-linked glycosylation > complex N-glycan maturation > beta-1,3-galactosyltransferase
Species: Trochodendron aralioides
Database: MapMan bin assignment (PLAZA 5.0)
Identifier: 18.1.1.6.9
Parent bin: Protein modification > glycosylation > N-linked glycosylation > complex N-glycan maturation

Genes assigned to this bin (1):
- TAR629G1027
